Propanoyl-CoA degradation in Parastrongyloides trichosuri

Class: Metabolic intermediate metabolism. Proteins placed by automatic annotation (unreviewed entries).

Sub-pathway: succinyl-CoA from propanoyl-CoA
Step 1 of 3: propionyl-CoA carboxylase (EC 6.4.1.3). Genes: A0A0N4Z0L0
  propanoyl-CoA + hydrogencarbonate + ATP = (S)-methylmalonyl-CoA + ADP + phosphate + H(+) [RHEA:23720]
  butanoyl-CoA + hydrogencarbonate + ATP = (2S)-ethylmalonyl-CoA + ADP + phosphate + H(+) [RHEA:59520]
